Thiamine biosynthesis in Buchnera aphidicola APS Acyrthosiphon pisum

Genome GCF_000009605.1 (Gammaproteobacteria); 1 of 11 orthologous groups present.

- ThiL, Thiamine monophosphate kinase (COG0611; EC 2.7.4.16): BU_RS02400 (WP_009874412.1, 323 aa)
Not found in this genome: ThiC (COG0422), ThiD (COG0351), ThiS (COG2104), ThiE (COG0352), ThiI (COG0301), ThiG (COG2022), ThiH (COG1060), ThiM (COG2145), ThiN (COG1564), ThiR (COG1992)
